Fatty acid biosynthesis in Alloacidobacterium dinghuense

Class: Lipid metabolism. Proteins placed by automatic annotation (unreviewed entries).

Member: beta-ketoacyl-[acyl-carrier-protein] synthase III (EC 2.3.1.180). Genes: fabH (H7849_00755, A0A7G8BJ70)
  malonyl-[ACP] + acetyl-CoA + H(+) = 3-oxobutanoyl-[ACP] + CO2 + CoA [RHEA:12080]
Member: 3-oxoacyl-[acyl-carrier-protein] reductase (EC 1.1.1.100). Genes: fabG (H7849_01170, A0A7G8BJE0)
  a (3R)-hydroxyacyl-[ACP] + NADP(+) = a 3-oxoacyl-[ACP] + NADPH + H(+) [RHEA:17397]
Member: beta-ketoacyl-[acyl-carrier-protein] synthase I (EC 2.3.1.41); beta-ketoacyl-[acyl-carrier-protein] synthase II (EC 2.3.1.179). Genes: fabF (H7849_22830, A0A7G8BH16)
  a fatty acyl-[ACP] + malonyl-[ACP] + H(+) = a 3-oxoacyl-[ACP] + holo-[ACP] + CO2 [RHEA:22836]
  (9Z)-hexadecenoyl-[ACP] + malonyl-[ACP] + H(+) = 3-oxo-(11Z)-octadecenoyl-[ACP] + holo-[ACP] + CO2 [RHEA:55040]
Other members. Genes: acpP (H7849_20475, A0A7G8BFV8), acpP (H7849_22825, A0A7G8BH15), accB (H7849_12490, A0A7G8BQ16)
